Pyruvate metabolism in Bacillus velezensis L H15
Subsystem of AGORA2 Bacillus velezensis L H15, a genome-scale metabolic model of Bacillus velezensis L H15, version 2.01. It holds 15 reactions and 21 genes.

1. aldehyde dehydrogenase (aminoacetaldehyde, nad[c]), EC 1.2.1.3
   Aminoacetaldehyde + H2O + NAD+ <=> Glycine + 2 H+ + NADH  (cytosol)
   Genes: Bacillus_velezensis_L_H15__.RAST.CDS.2780 or Bacillus_velezensis_L_H15__.RAST.CDS.3806 or Bacillus_velezensis_L_H15__.RAST.CDS.688 or Bacillus_velezensis_L_H15__.RAST.CDS.1980

2. acetaldehyde dehydrogenase (acetylating), EC 1.2.1.10
   Acetaldehyde + CoA + NAD+ <=> Acetyl-CoA + H+ + NADH  (cytosol)

3. Acetyl-CoA:carbon-dioxide ligase (ADP-forming), EC 6.4.1.2
   Acetyl-CoA + Carboxybiotin-carboxyl-carrier protein => Holocarboxylase (biotin covalent bound to Lys residue of apoC) + Malonyl-CoA  (cytosol)
   Genes: (Bacillus_velezensis_L_H15__.RAST.CDS.2743 or Bacillus_velezensis_L_H15__.RAST.CDS.2316) and (Bacillus_velezensis_L_H15__.RAST.CDS.2316 or Bacillus_velezensis_L_H15__.RAST.CDS.2744)

4. phosphotransacetylase, EC 2.3.1.8
   Acetyl-CoA + phosphate <=> Acetyl phosphate + CoA  (cytosol)
   Genes: Bacillus_velezensis_L_H15__.RAST.CDS.3601

5. acetate kinase, EC 2.7.2.1
   Acetate + ATP <=> Acetyl phosphate + ADP  (cytosol)
   Genes: Bacillus_velezensis_L_H15__.RAST.CDS.2760

6. acylphosphatase (2), EC 3.6.1.7
   Acetyl phosphate + H2O => Acetate + H+ + phosphate  (cytosol)
   Genes: Bacillus_velezensis_L_H15__.RAST.CDS.720

7. 2-Oxogluterate synthase, EC 1.2.4.2, 1.8.1.4, 2.3.1.61
   CO2 + NADH + Succinyl-CoA => 2-Oxoglutarate + CoA + NAD+  (cytosol)
   Genes: Bacillus_velezensis_L_H15__.RAST.CDS.1987 or Bacillus_velezensis_L_H15__.RAST.CDS.1986

8. alcohol dehydrogenase (glycerol), EC 1.1.1.1
   D-Glyceraldehyde + H+ + NADH <=> Glycerol + NAD+  (cytosol)
   Genes: Bacillus_velezensis_L_H15__.RAST.CDS.516 or Bacillus_velezensis_L_H15__.RAST.CDS.1810 or Bacillus_velezensis_L_H15__.RAST.CDS.1930

9. alcohol dehydrogenase (butanol), EC 1.1.1.-
   butanol + NAD+ <=> Butanal + H+ + NADH  (cytosol)
   Genes: unknown gene and (Bacillus_velezensis_L_H15__.RAST.CDS.2935 or Bacillus_velezensis_L_H15__.RAST.CDS.2934)

10. L-Lactate dehydrogenase, irreversible
   2 Ferricytochrome c + L-lactate => 2 Ferrocytochrome C + 2 H+ + Pyruvate  (cytosol)
   Genes: Bacillus_velezensis_L_H15__.RAST.CDS.277

11. pyruvate oxidase, EC 1.2.2.2
   H2O + Pyruvate + Ubiquinone-8 => Acetate + CO2 + Ubiquinol-8  (cytosol)
   Genes: Bacillus_velezensis_L_H15__.RAST.CDS.406

12. L-Lactate dehydrogenase (ubiquinone), EC 1.1.2.3
   L-lactate + Ubiquinone-8 => Pyruvate + Ubiquinol-8  (cytosol)
   Genes: Bacillus_velezensis_L_H15__.RAST.CDS.277

13. L-Lactate dehydrogenase (menaquinone), EC 1.1.2.3
   L-lactate + Menaquinone 8 => Menaquinol 8 + Pyruvate  (cytosol)
   Genes: Bacillus_velezensis_L_H15__.RAST.CDS.277

14. Malic Enzyme (NADP), EC 1.1.1.40
   L-malate + NADP+ => CO2 + NADPH + Pyruvate  (cytosol)
   Genes: Bacillus_velezensis_L_H15__.RAST.CDS.2746

15. Methylglyoxal Synthase, EC 4.2.3.3
   Dihydroxyacetone phosphate => methylglyoxal + phosphate  (cytosol)
   Genes: Bacillus_velezensis_L_H15__.RAST.CDS.2154

Genes: Bacillus_velezensis_L_H15__.RAST.CDS.2780, Bacillus_velezensis_L_H15__.RAST.CDS.3806, Bacillus_velezensis_L_H15__.RAST.CDS.688, Bacillus_velezensis_L_H15__.RAST.CDS.1980, Bacillus_velezensis_L_H15__.RAST.CDS.2743, Bacillus_velezensis_L_H15__.RAST.CDS.2316, Bacillus_velezensis_L_H15__.RAST.CDS.2744, Bacillus_velezensis_L_H15__.RAST.CDS.2760, Bacillus_velezensis_L_H15__.RAST.CDS.720, Bacillus_velezensis_L_H15__.RAST.CDS.1987, Bacillus_velezensis_L_H15__.RAST.CDS.1986, Bacillus_velezensis_L_H15__.RAST.CDS.516, Bacillus_velezensis_L_H15__.RAST.CDS.1810, Bacillus_velezensis_L_H15__.RAST.CDS.1930, Bacillus_velezensis_L_H15__.RAST.CDS.2935, Bacillus_velezensis_L_H15__.RAST.CDS.2934, Bacillus_velezensis_L_H15__.RAST.CDS.277, Bacillus_velezensis_L_H15__.RAST.CDS.2746, Bacillus_velezensis_L_H15__.RAST.CDS.2154, Bacillus_velezensis_L_H15__.RAST.CDS.406, Bacillus_velezensis_L_H15__.RAST.CDS.3601